Organism: Fusarium sarcochroum. Proteins placed by automatic annotation (unreviewed entries).

Other members. Genes: FSARC_3661 (A0A8H4U3J5), FSARC_235 (A0A8H4UCA7)

Pathway: glycerol degradation via glycerol kinase pathway (polyol metabolism) in Fusarium sarcochroum.
